MapMan bin: Cell wall organisation > pectin > rhamnogalacturonan I > modification and degradation > glycosyltransferase (MUCI70)
Species: Hordeum vulgare
Database: MapMan bin assignment (PLAZA 5.0)
Identifier: 21.3.2.2.5
Parent bin: Cell wall organisation > pectin > rhamnogalacturonan I > modification and degradation

Genes assigned to this bin (2):
- Horvu_MOREX_1H01G489700
- Horvu_MOREX_1H01G525600
